Target: A0A8I5ZXK6
Organism: Rattus norvegicus (translated from human by orthology)
Identifier: A0A8I5ZXK6

Regulation collected from pathway and interaction resources:
E2f4 regulates transcription of A0A8I5ZXK6 [HTRIdb; PMID 17531812]